Target: Dock6
Organism: Rattus norvegicus (translated from human by orthology)
Identifier: A0A8I6ANH8

Regulation collected from pathway and interaction resources:
1. Akt1 (RAC-alpha serine/threonine-protein kinase) activates Dock6 [PhosphoSite, SIGNOR, iPTMnet; PMID 23462102]
2. Ppp2ca (Serine/threonine-protein phosphatase 2A catalytic subunit alpha isoform) inhibits Dock6 [SIGNOR; PMID 23462102]
3. Ppp2cal1 inhibits Dock6 [SIGNOR; PMID 23462102]
4. A0A0G2JSI8 regulates transcription of Dock6 [HTRIdb; PMID 20610535]